Pathway: Fatty acid biosynthesis - Thalassospira marina
KEGG pathway thac00061
Organism: Thalassospira marina (Prokaryotes > Bacteria > Alphaproteobacteria > Thalassospira)
Projected from a reference pathway through KEGG orthologs, so not all of it need apply to this organism.
Class: Metabolism > Lipid metabolism

Fatty acid biosynthesis, elongation (module M00083, complete in this genome)
Step 1: Acetyl-[acyl-carrier protein] + Malonyl-[acyl-carrier protein] => Acetoacetyl-[acp]. Acetyl-[acyl-carrier protein] + Malonyl-[acyl-carrier protein] <=> Acetoacetyl-[acp] + CO2 + Acyl-carrier protein (R04355, EC 2.3.1.179, 2.3.1.41). Catalysed by 3-oxoacyl-[acyl-carrier-protein] synthase I: CSC3H3_13420; 3-oxoacyl-[acyl-carrier-protein] synthase II: fabF (CSC3H3_11830), fabF (CSC3H3_13305), CSC3H3_13435.
Step 2: Acetoacetyl-[acp] <=> (3R)-3-Hydroxybutanoyl-[acyl-carrier protein]. (3R)-3-Hydroxybutanoyl-[acyl-carrier protein] + NADP+ <=> Acetoacetyl-[acp] + NADPH + H+ (R04533, EC 1.1.1.100). Catalysed by 3-oxoacyl-[acyl-carrier protein] reductase: CSC3H3_11840, CSC3H3_12415, CSC3H3_13430.
Step 3: (3R)-3-Hydroxybutanoyl-[acyl-carrier protein] <=> But-2-enoyl-[acyl-carrier protein]. (3R)-3-Hydroxybutanoyl-[acyl-carrier protein] <=> But-2-enoyl-[acyl-carrier protein] + H2O (R04428, EC 4.2.1.59). Catalysed by 3-hydroxyacyl-[acyl-carrier-protein] dehydratase: fabZ (CSC3H3_10160).
Step 4: But-2-enoyl-[acyl-carrier protein] <=> Butyryl-[acp]. Butyryl-[acp] + NAD+ <=> But-2-enoyl-[acyl-carrier protein] + NADH + H+ (R04429, EC 1.3.1.9). Catalysed by enoyl-[acyl-carrier protein] reductase I: CSC3H3_06470, CSC3H3_18060; enoyl-[acyl-carrier protein] reductase II: CSC3H3_13170. Alternatively: Butyryl-[acp] + NADP+ <=> But-2-enoyl-[acyl-carrier protein] + NADPH + H+ (R04430, EC 1.3.1.10). Catalysed by enoyl-[acyl-carrier protein] reductase I: CSC3H3_06470, CSC3H3_18060.
Step 5: Butyryl-[acp] + Malonyl-[acyl-carrier protein] => 3-Oxohexanoyl-[acp]. Butyryl-[acp] + Malonyl-[acyl-carrier protein] <=> 3-Oxohexanoyl-[acp] + CO2 + Acyl-carrier protein (R04952, EC 2.3.1.179, 2.3.1.41). Catalysed by 3-oxoacyl-[acyl-carrier-protein] synthase I: CSC3H3_13420; 3-oxoacyl-[acyl-carrier-protein] synthase II: fabF, CSC3H3_13435.
Step 6: 3-Oxohexanoyl-[acp] <=> (3R)-3-Hydroxyhexanoyl-[acyl-carrier protein]. (3R)-3-Hydroxyhexanoyl-[acyl-carrier protein] + NADP+ <=> 3-Oxohexanoyl-[acp] + NADPH + H+ (R04953, EC 1.1.1.100). Catalysed by 3-oxoacyl-[acyl-carrier protein] reductase: CSC3H3_11840, CSC3H3_12415, CSC3H3_13430.
Step 7: (3R)-3-Hydroxyhexanoyl-[acyl-carrier protein] <=> trans-Hex-2-enoyl-[acp]. (3R)-3-Hydroxyhexanoyl-[acyl-carrier protein] <=> trans-Hex-2-enoyl-[acp] + H2O (R04954, EC 4.2.1.59). Catalysed by 3-hydroxyacyl-[acyl-carrier-protein] dehydratase: fabZ.
Step 8: trans-Hex-2-enoyl-[acp] <=> Hexanoyl-[acp]. Hexanoyl-[acp] + NAD+ <=> trans-Hex-2-enoyl-[acp] + NADH + H+ (R04955, EC 1.3.1.9). Catalysed by enoyl-[acyl-carrier protein] reductase I: CSC3H3_06470, CSC3H3_18060; enoyl-[acyl-carrier protein] reductase II: CSC3H3_13170. Alternatively: Hexanoyl-[acp] + NADP+ <=> trans-Hex-2-enoyl-[acp] + NADPH + H+ (R04956, EC 1.3.1.10). Catalysed by enoyl-[acyl-carrier protein] reductase I: CSC3H3_06470, CSC3H3_18060.
Step 9: Hexanoyl-[acp] + Malonyl-[acyl-carrier protein] => 3-Oxooctanoyl-[acp]. Hexanoyl-[acp] + Malonyl-[acyl-carrier protein] <=> 3-Oxooctanoyl-[acp] + CO2 + Acyl-carrier protein (R04957, EC 2.3.1.179, 2.3.1.41). Catalysed by 3-oxoacyl-[acyl-carrier-protein] synthase I: CSC3H3_13420; 3-oxoacyl-[acyl-carrier-protein] synthase II: fabF, CSC3H3_13435.
Step 10: 3-Oxooctanoyl-[acp] <=> (3R)-3-Hydroxyoctanoyl-[acyl-carrier protein]. (3R)-3-Hydroxyoctanoyl-[acyl-carrier protein] + NADP+ <=> 3-Oxooctanoyl-[acp] + NADPH + H+ (R04536, EC 1.1.1.100). Catalysed by 3-oxoacyl-[acyl-carrier protein] reductase: CSC3H3_11840, CSC3H3_12415, CSC3H3_13430.
Step 11: (3R)-3-Hydroxyoctanoyl-[acyl-carrier protein] <=> trans-Oct-2-enoyl-[acp]. (3R)-3-Hydroxyoctanoyl-[acyl-carrier protein] <=> trans-Oct-2-enoyl-[acp] + H2O (R04537, EC 4.2.1.59). Catalysed by 3-hydroxyacyl-[acyl-carrier-protein] dehydratase: fabZ.
Step 12: trans-Oct-2-enoyl-[acp] <=> Octanoyl-[acp]. Octanoyl-[acp] + NAD+ <=> trans-Oct-2-enoyl-[acp] + NADH + H+ (R04958, EC 1.3.1.9). Catalysed by enoyl-[acyl-carrier protein] reductase I: CSC3H3_06470, CSC3H3_18060; enoyl-[acyl-carrier protein] reductase II: CSC3H3_13170. Alternatively: Octanoyl-[acp] + NADP+ <=> trans-Oct-2-enoyl-[acp] + NADPH + H+ (R04959, EC 1.3.1.10). Catalysed by enoyl-[acyl-carrier protein] reductase I: CSC3H3_06470, CSC3H3_18060.
Step 13: Octanoyl-[acp] + Malonyl-[acyl-carrier protein] => 3-Oxodecanoyl-[acp]. Octanoyl-[acp] + Malonyl-[acyl-carrier protein] <=> 3-Oxodecanoyl-[acp] + CO2 + Acyl-carrier protein (R04960, EC 2.3.1.179, 2.3.1.41). Catalysed by 3-oxoacyl-[acyl-carrier-protein] synthase I: CSC3H3_13420; 3-oxoacyl-[acyl-carrier-protein] synthase II: fabF, CSC3H3_13435.
Step 14: 3-Oxodecanoyl-[acp] <=> (3R)-3-Hydroxydecanoyl-[acyl-carrier protein]. (3R)-3-Hydroxydecanoyl-[acyl-carrier protein] + NADP+ <=> 3-Oxodecanoyl-[acp] + NADPH (R04534, EC 1.1.1.100). Catalysed by 3-oxoacyl-[acyl-carrier protein] reductase: CSC3H3_11840, CSC3H3_12415, CSC3H3_13430.
Step 15: (3R)-3-Hydroxydecanoyl-[acyl-carrier protein] <=> trans-Dec-2-enoyl-[acp]. (3R)-3-Hydroxydecanoyl-[acyl-carrier protein] <=> trans-Dec-2-enoyl-[acp] + H2O (R04535, EC 4.2.1.59). Catalysed by 3-hydroxyacyl-[acyl-carrier-protein] dehydratase: fabZ.
Step 16: trans-Dec-2-enoyl-[acp] <=> Decanoyl-[acp]. Decanoyl-[acp] + NAD+ <=> trans-Dec-2-enoyl-[acp] + NADH + H+ (R04961, EC 1.3.1.9). Catalysed by enoyl-[acyl-carrier protein] reductase I: CSC3H3_06470, CSC3H3_18060; enoyl-[acyl-carrier protein] reductase II: CSC3H3_13170. Alternatively: Decanoyl-[acp] + NADP+ <=> trans-Dec-2-enoyl-[acp] + NADPH + H+ (R04962, EC 1.3.1.10). Catalysed by enoyl-[acyl-carrier protein] reductase I: CSC3H3_06470, CSC3H3_18060.
Step 17: Decanoyl-[acp] + Malonyl-[acyl-carrier protein] => 3-Oxododecanoyl-[acp]. Decanoyl-[acp] + Malonyl-[acyl-carrier protein] <=> 3-Oxododecanoyl-[acp] + CO2 + Acyl-carrier protein (R04963, EC 2.3.1.179, 2.3.1.41). Catalysed by 3-oxoacyl-[acyl-carrier-protein] synthase I: CSC3H3_13420; 3-oxoacyl-[acyl-carrier-protein] synthase II: fabF, CSC3H3_13435.
Step 18: 3-Oxododecanoyl-[acp] <=> (3R)-3-Hydroxydodecanoyl-[acyl-carrier protein]. (3R)-3-Hydroxydodecanoyl-[acyl-carrier protein] + NADP+ <=> 3-Oxododecanoyl-[acp] + NADPH + H+ (R04964, EC 1.1.1.100). Catalysed by 3-oxoacyl-[acyl-carrier protein] reductase: CSC3H3_11840, CSC3H3_12415, CSC3H3_13430.
Step 19: (3R)-3-Hydroxydodecanoyl-[acyl-carrier protein] <=> trans-Dodec-2-enoyl-[acp]. (3R)-3-Hydroxydodecanoyl-[acyl-carrier protein] <=> trans-Dodec-2-enoyl-[acp] + H2O (R04965, EC 4.2.1.59). Catalysed by 3-hydroxyacyl-[acyl-carrier-protein] dehydratase: fabZ.
Step 20: trans-Dodec-2-enoyl-[acp] <=> Dodecanoyl-[acyl-carrier protein]. Dodecanoyl-[acyl-carrier protein] + NAD+ <=> trans-Dodec-2-enoyl-[acp] + NADH + H+ (R04724, EC 1.3.1.9). Catalysed by enoyl-[acyl-carrier protein] reductase I: CSC3H3_06470, CSC3H3_18060; enoyl-[acyl-carrier protein] reductase II: CSC3H3_13170. Alternatively: Dodecanoyl-[acyl-carrier protein] + NADP+ <=> trans-Dodec-2-enoyl-[acp] + NADPH + H+ (R04725, EC 1.3.1.10). Catalysed by enoyl-[acyl-carrier protein] reductase I: CSC3H3_06470, CSC3H3_18060.
Step 21: Dodecanoyl-[acyl-carrier protein] + Malonyl-[acyl-carrier protein] => 3-Oxotetradecanoyl-[acp]. Dodecanoyl-[acyl-carrier protein] + Malonyl-[acyl-carrier protein] <=> 3-Oxotetradecanoyl-[acp] + CO2 + Acyl-carrier protein (R04726, EC 2.3.1.179, 2.3.1.41). Catalysed by 3-oxoacyl-[acyl-carrier-protein] synthase I: CSC3H3_13420; 3-oxoacyl-[acyl-carrier-protein] synthase II: fabF, CSC3H3_13435.
Step 22: 3-Oxotetradecanoyl-[acp] <=> (3R)-3-Hydroxytetradecanoyl-[acyl-carrier protein]. (3R)-3-Hydroxytetradecanoyl-[acyl-carrier protein] + NADP+ <=> 3-Oxotetradecanoyl-[acp] + NADPH + H+ (R04566, EC 1.1.1.100). Catalysed by 3-oxoacyl-[acyl-carrier protein] reductase: CSC3H3_11840, CSC3H3_12415, CSC3H3_13430.
Step 23: (3R)-3-Hydroxytetradecanoyl-[acyl-carrier protein] <=> trans-Tetradec-2-enoyl-[acp]. (3R)-3-Hydroxytetradecanoyl-[acyl-carrier protein] <=> trans-Tetradec-2-enoyl-[acp] + H2O (R04568, EC 4.2.1.59). Catalysed by 3-hydroxyacyl-[acyl-carrier-protein] dehydratase: fabZ.
Step 24: trans-Tetradec-2-enoyl-[acp] <=> Tetradecanoyl-[acp]. Tetradecanoyl-[acp] + NAD+ <=> trans-Tetradec-2-enoyl-[acp] + NADH + H+ (R04966, EC 1.3.1.9). Catalysed by enoyl-[acyl-carrier protein] reductase I: CSC3H3_06470, CSC3H3_18060; enoyl-[acyl-carrier protein] reductase II: CSC3H3_13170. Alternatively: Tetradecanoyl-[acp] + NADP+ <=> trans-Tetradec-2-enoyl-[acp] + NADPH + H+ (R04967, EC 1.3.1.10). Catalysed by enoyl-[acyl-carrier protein] reductase I: CSC3H3_06470, CSC3H3_18060.
Step 25: Tetradecanoyl-[acp] + Malonyl-[acyl-carrier protein] => 3-Oxohexadecanoyl-[acp]. Tetradecanoyl-[acp] + Malonyl-[acyl-carrier protein] <=> 3-Oxohexadecanoyl-[acp] + CO2 + Acyl-carrier protein (R04968, EC 2.3.1.179, 2.3.1.41). Catalysed by 3-oxoacyl-[acyl-carrier-protein] synthase I: CSC3H3_13420; 3-oxoacyl-[acyl-carrier-protein] synthase II: fabF, CSC3H3_13435.
Step 26: 3-Oxohexadecanoyl-[acp] <=> (3R)-3-Hydroxypalmitoyl-[acyl-carrier protein]. (3R)-3-Hydroxypalmitoyl-[acyl-carrier protein] + NADP+ <=> 3-Oxohexadecanoyl-[acp] + NADPH + H+ (R04543, EC 1.1.1.100). Catalysed by 3-oxoacyl-[acyl-carrier protein] reductase: CSC3H3_11840, CSC3H3_12415, CSC3H3_13430.
Step 27: (3R)-3-Hydroxypalmitoyl-[acyl-carrier protein] <=> trans-Hexadec-2-enoyl-[acp]. (3R)-3-Hydroxypalmitoyl-[acyl-carrier protein] <=> trans-Hexadec-2-enoyl-[acp] + H2O (R04544, EC 4.2.1.59). Catalysed by 3-hydroxyacyl-[acyl-carrier-protein] dehydratase: fabZ.
Step 28: trans-Hexadec-2-enoyl-[acp] <=> Hexadecanoyl-[acp]. Hexadecanoyl-[acp] + NAD+ <=> trans-Hexadec-2-enoyl-[acp] + NADH + H+ (R04969, EC 1.3.1.9). Catalysed by enoyl-[acyl-carrier protein] reductase I: CSC3H3_06470, CSC3H3_18060; enoyl-[acyl-carrier protein] reductase II: CSC3H3_13170. Alternatively: Hexadecanoyl-[acp] + NADP+ <=> trans-Hexadec-2-enoyl-[acp] + NADPH + H+ (R04970, EC 1.3.1.10). Catalysed by enoyl-[acyl-carrier protein] reductase I: CSC3H3_06470, CSC3H3_18060.

Fatty acid biosynthesis, initiation (module M00082, complete in this genome)
Step 1: Acetyl-CoA <=> Malonyl-CoA. ATP + Acetyl-CoA + HCO3- <=> ADP + Orthophosphate + Malonyl-CoA (R00742, EC 6.4.1.2). Catalysed by acetyl-CoA carboxylase, biotin carboxylase subunit: accC (CSC3H3_11535); acetyl-CoA carboxylase carboxyl transferase subunit alpha: CSC3H3_02950; acetyl-CoA carboxylase carboxyl transferase subunit beta: CSC3H3_19085; acetyl-CoA carboxylase biotin carboxyl carrier protein: accB (CSC3H3_11530).
Step 2: Malonyl-CoA => Malonyl-[acyl-carrier protein]. Malonyl-CoA + Acyl-carrier protein <=> CoA + Malonyl-[acyl-carrier protein] (R01626, EC 2.3.1.39). Catalysed by [acyl-carrier-protein] S-malonyltransferase: fabD (CSC3H3_11845).
Step 3: From the substrate of step 1: Acetyl-CoA => Acetyl-[acyl-carrier protein]. Reaction R01624. No gene is listed for this step.
Step 4: Acetyl-[acyl-carrier protein] + Malonyl-[acyl-carrier protein] => Acetoacetyl-[acp]. Reaction R04355 (CSC3H3_13420, fabF, CSC3H3_13435), as in step 1 of module M00083.
- Alternative to steps 3-4: Acetyl-CoA + Malonyl-[acyl-carrier protein] => Acetoacetyl-[acp]. Acetyl-CoA + Malonyl-[acyl-carrier protein] <=> Acetoacetyl-[acp] + CoA + CO2 (R10707, EC 2.3.1.180). Catalysed by 3-oxoacyl-[acyl-carrier-protein] synthase III: CSC3H3_09690.

Further reactions
- Hexadecanoic acid => Palmitoyl-CoA. ATP + Hexadecanoic acid + CoA <=> AMP + Palmitoyl-CoA + Diphosphate (R01280, EC 6.2.1.3). Catalysed by long-chain-fatty-acid---CoA ligase: CSC3H3_13085, CSC3H3_16300, CSC3H3_18520.
- Acyl-[acyl-carrier protein] + Malonyl-[acyl-carrier protein] => 3-Oxoacyl-[acyl-carrier protein]. Acyl-[acyl-carrier protein] + Malonyl-[acyl-carrier protein] <=> 3-Oxoacyl-[acyl-carrier protein] + CO2 + Acyl-carrier protein (R02768, EC 2.3.1.179, 2.3.1.41). Catalysed by 3-oxoacyl-[acyl-carrier-protein] synthase I: CSC3H3_13420; 3-oxoacyl-[acyl-carrier-protein] synthase II: fabF, CSC3H3_13435.
- 3-Oxoacyl-[acyl-carrier protein] <=> (3R)-3-Hydroxyacyl-[acyl-carrier protein]. (3R)-3-Hydroxyacyl-[acyl-carrier protein] + NADP+ <=> 3-Oxoacyl-[acyl-carrier protein] + NADPH + H+ (R02767, EC 1.1.1.100). Catalysed by 3-oxoacyl-[acyl-carrier protein] reductase: CSC3H3_11840, CSC3H3_12415, CSC3H3_13430.
- (3R)-3-Hydroxyacyl-[acyl-carrier protein] <=> trans-2,3-Dehydroacyl-[acyl-carrier protein]. (3R)-3-Hydroxyacyl-[acyl-carrier protein] <=> trans-2,3-Dehydroacyl-[acyl-carrier protein] + H2O (R10208, EC 4.2.1.59). Catalysed by 3-hydroxyacyl-[acyl-carrier-protein] dehydratase: fabZ.
- trans-2,3-Dehydroacyl-[acyl-carrier protein] <=> Acyl-[acyl-carrier protein]. Acyl-[acyl-carrier protein] + NAD+ <=> trans-2,3-Dehydroacyl-[acyl-carrier protein] + NADH + H+ (R01403, EC 1.3.1.9). Catalysed by enoyl-[acyl-carrier protein] reductase I: CSC3H3_06470, CSC3H3_18060; enoyl-[acyl-carrier protein] reductase II: CSC3H3_13170.
- trans-2,3-Dehydroacyl-[acyl-carrier protein] <=> Acyl-[acyl-carrier protein]. Acyl-[acyl-carrier protein] + NADP+ <=> trans-2,3-Dehydroacyl-[acyl-carrier protein] + NADPH + H+ (R01404, EC 1.3.1.10). Catalysed by enoyl-[acyl-carrier protein] reductase I: CSC3H3_06470, CSC3H3_18060.
- Hexadecanoyl-[acp] + Malonyl-[acyl-carrier protein] => 3-Oxostearoyl-[acp]. Hexadecanoyl-[acp] + Malonyl-[acyl-carrier protein] <=> 3-Oxostearoyl-[acp] + Acyl-carrier protein + CO2 (R07762, EC 2.3.1.179, 2.3.1.41). Catalysed by 3-oxoacyl-[acyl-carrier-protein] synthase I: CSC3H3_13420; 3-oxoacyl-[acyl-carrier-protein] synthase II: fabF, CSC3H3_13435.
- 3-Oxostearoyl-[acp] <=> (3R)-3-Hydroxyoctadecanoyl-[acyl-carrier protein]. 3-Oxostearoyl-[acp] + NADPH + H+ <=> (3R)-3-Hydroxyoctadecanoyl-[acyl-carrier protein] + NADP+ (R07763, EC 1.1.1.100). Catalysed by 3-oxoacyl-[acyl-carrier protein] reductase: CSC3H3_11840, CSC3H3_12415, CSC3H3_13430.
- (3R)-3-Hydroxyoctadecanoyl-[acyl-carrier protein] <=> (2E)-Octadecenoyl-[acp]. (3R)-3-Hydroxyoctadecanoyl-[acyl-carrier protein] <=> (2E)-Octadecenoyl-[acp] + H2O (R07764, EC 2.3.1.-, 4.2.1.-). Catalysed by 3-hydroxyacyl-[acyl-carrier-protein] dehydratase: fabZ.
- (2E)-Octadecenoyl-[acp] <=> Octadecanoyl-[acyl-carrier protein]. (2E)-Octadecenoyl-[acp] + NADH + H+ <=> Octadecanoyl-[acyl-carrier protein] + NAD+ (R07765, EC 1.3.1.9). Catalysed by enoyl-[acyl-carrier protein] reductase I: CSC3H3_06470, CSC3H3_18060; enoyl-[acyl-carrier protein] reductase II: CSC3H3_13170.
- Long-chain fatty acid => Long-chain acyl-CoA. ATP + Long-chain fatty acid + CoA <=> AMP + Diphosphate + Long-chain acyl-CoA (R00390, EC 6.2.1.3). Catalysed by long-chain-fatty-acid---CoA ligase: CSC3H3_13085, CSC3H3_16300, CSC3H3_18520.

Other genes on the map
- CSC3H3_11835: acyl carrier protein [K02078]
- CSC3H3_13365: acyl carrier protein [K02078]
- CSC3H3_13370: acyl carrier protein [K02078]

Compounds on the reference map, across all species
Acetyl-CoA; Malonyl-CoA; Palmitoyl-CoA; Acyl-[acyl-carrier protein]; Acyl-carrier protein; Hexadecanoic acid; Malonate; Long-chain fatty acid; 3-Oxoacyl-[acyl-carrier protein]; trans-2,3-Dehydroacyl-[acyl-carrier protein]; (9Z)-Octadecenoic acid; Oleoyl-[acyl-carrier protein]; Malonyl-[acyl-carrier protein]; (3R)-3-Hydroxyacyl-[acyl-carrier protein]; Octadecanoic acid; Decanoic acid; Dodecanoic acid; Long-chain acyl-CoA; Acetyl-[acyl-carrier protein]; Octadecanoyl-[acyl-carrier protein]; cis-Dec-3-enoyl-[acp]; But-2-enoyl-[acyl-carrier protein]; (3R)-3-Hydroxybutanoyl-[acyl-carrier protein]; (3R)-3-Hydroxydecanoyl-[acyl-carrier protein]; (3R)-3-Hydroxyoctanoyl-[acyl-carrier protein]; (3R)-3-Hydroxypalmitoyl-[acyl-carrier protein]; (3R)-3-Hydroxytetradecanoyl-[acyl-carrier protein]; Dodecanoyl-[acyl-carrier protein]; Acetoacetyl-[acp]; Butyryl-[acp]; 3-Oxohexanoyl-[acp]; (3R)-3-Hydroxyhexanoyl-[acyl-carrier protein]; trans-Hex-2-enoyl-[acp]; Hexanoyl-[acp]; 3-Oxooctanoyl-[acp]; trans-Oct-2-enoyl-[acp]; Octanoyl-[acp]; 3-Oxodecanoyl-[acp]; trans-Dec-2-enoyl-[acp]; Decanoyl-[acp]; 3-Oxododecanoyl-[acp]; (3R)-3-Hydroxydodecanoyl-[acyl-carrier protein]; trans-Dodec-2-enoyl-[acp]; 3-Oxotetradecanoyl-[acp]; trans-Tetradec-2-enoyl-[acp]; Tetradecanoyl-[acp]; 3-Oxohexadecanoyl-[acp]; trans-Hexadec-2-enoyl-[acp]; Hexadecanoyl-[acp]; Octanoic acid; Tetradecanoic acid; (9Z)-Hexadecenoic acid; 3-Oxostearoyl-[acp]; (3R)-3-Hydroxyoctadecanoyl-[acyl-carrier protein]; (2E)-Octadecenoyl-[acp]; Hexadecenoyl-[acyl-carrier protein]; Long-chain acyl-[acyl-carrier protein]; n-7 Unsaturated acyl-[acyl-carrier protein]

Modules complete in this genome
- beta-Oxidation, acyl-CoA synthesis (M00086)
- Fatty acid biosynthesis, initiation (M00082)
- Fatty acid biosynthesis, elongation (M00083)

Related pathways
- Citrate cycle (TCA cycle); Fatty acid degradation; Mycolic acid biosynthesis; beta-Alanine metabolism; Glycerolipid metabolism; Glycerophospholipid metabolism; Pyruvate metabolism; Lipoic acid metabolism
